Pathway: RNA polymerase - Magnolia sinica
KEGG pathway msin03020
Organism: Magnolia sinica (Eukaryotes > Plants > other Core angiosperms > Magnolia family)
Derived from the reference map by orthology, which does not show that the pathway is active here.
Class: Genetic Information Processing > Transcription

[Genes]
* 131258385: DNA-directed RNA polymerase subunit beta [K03043; EC 2.7.7.6]
* rpoB (18128568): RNA polymerase beta subunit [K03043; EC 2.7.7.6]
* 131258386: DNA-directed RNA polymerase subunit beta' [K03046; EC 2.7.7.6]
* 131258389: DNA-directed RNA polymerase subunit beta'' [K03046; EC 2.7.7.6]
* rpoC2 (18128566): RNA polymerase beta' subunit [K03046; EC 2.7.7.6]
* rpoC1 (18128567): RNA polymerase beta [K03046; EC 2.7.7.6]
* rpoA (18128624): RNA polymerase alpha subunit [K03040; EC 2.7.7.6]
* 131245245: DNA-directed RNA polymerase II subunit RPB2-like [K03010; EC 2.7.7.6]
* 131217267: DNA-directed RNA polymerase II subunit RPB2 isoform X1 [K03010; EC 2.7.7.6]
* 131248865: DNA-directed RNA polymerase II subunit RPB1-like isoform X1 [K03006; EC 2.7.7.6]
* 131248872: DNA-directed RNA polymerase II subunit RPB1 isoform X1 [K03006; EC 2.7.7.6]
* 131228541: DNA-directed RNA polymerases II, IV and V subunit 3-like [K03011]
* 131222569: DNA-directed RNA polymerases II, IV and V subunit 11 [K03008]
* 131224642: DNA-directed RNA polymerases IV and V subunit 4-like isoform X1 [K03012]
* 131243026: DNA-directed RNA polymerase II subunit 4 [K03012]
* 131243839: DNA-directed RNA polymerase II subunit RPB7 [K03015]
* 131231022: DNA-directed RNA polymerases II, IV and V subunit 9A [K03017]
* 131231350: DNA-directed RNA polymerases II, IV and V subunit 9A [K03017]
* 131253276: DNA-directed RNA polymerase III subunit 2 isoform X1 [K03021; EC 2.7.7.6]
* 131253146: DNA-directed RNA polymerase III subunit 1 isoform X1 [K03018; EC 2.7.7.6]
* 131219609: uncharacterized protein LOC131219609 [K03020]
* 131258205: uncharacterized protein LOC131258205 [K03027]
* 131240886: uncharacterized protein LOC131240886 [K03023]
* 131230440: DNA-directed RNA polymerase III subunit rpc4-like [K03026]
* 131219212: uncharacterized protein LOC131219212 isoform X1 [K14721]
* 131229905: uncharacterized protein LOC131229905 [K14721]
* 131255653: uncharacterized protein LOC131255653 isoform X1 [K03025]
* 131258376: uncharacterized protein LOC131258376 [K03024]
* 131232521: DNA-directed RNA polymerase III subunit rpc8 isoform X1 [K03022]
* 131230692: uncharacterized protein LOC131230692 isoform X1 [K25304]
* 131248551: uncharacterized protein LOC131248551 [K03019]
* 131242845: DNA-directed RNA polymerase I subunit 2 isoform X1 [K03002; EC 2.7.7.6]
* 131221010: DNA-directed RNA polymerase I subunit 1 isoform X1 [K02999; EC 2.7.7.6]
* 131226727: uncharacterized protein LOC131226727 [K03000]
* 131251822: uncharacterized protein LOC131251822 isoform X1 [K03005]
* 131249080: DNA-directed RNA polymerase V subunit 5A-like [K03013]
* 131250999: DNA-directed RNA polymerases II and IV subunit 5A-like isoform X1 [K03013]
* 131226773: DNA-directed RNA polymerases II and IV subunit 5A-like isoform X1 [K03013]
* 131226774: DNA-directed RNA polymerases II and IV subunit 5A-like [K03013]
* 131239424: uncharacterized protein LOC131239424 [K03014]
* 131240909: DNA-directed RNA polymerases II, IV and V subunit 6A-like [K03014]
* 131232865: DNA-directed RNA polymerases II, IV and V subunit 6A-like [K03014]
* 131218696: DNA-directed RNA polymerases II and V subunit 8A-like [K03016]
* 131219513: DNA-directed RNA polymerases II, IV and V subunit 12 [K03009]
* 131242891: DNA-directed RNA polymerases II, IV and V subunit 12-like [K03009]
* 131256119: DNA-directed RNA polymerase subunit 10-like protein [K03007]
* 131243722: DNA-directed RNA polymerase subunit 10-like protein [K03007]
* 131232702: DNA-directed RNA polymerases I, II, and III subunit RPABC5-like [K03007]
* 131245637: DNA-directed RNA polymerases I, II, and III subunit RPABC5-like [K03007]
* 131248472: DNA-directed RNA polymerase IV subunit 1 isoform X1 [K16250; EC 2.7.7.6]
* 131251830: DNA-directed RNA polymerase V subunit 1-like [K16251; EC 2.7.7.6]
* 131242154: DNA-directed RNA polymerases IV and V subunit 2-like [K16252; EC 2.7.7.6]
* 131233568: DNA-directed RNA polymerase V subunit 7-like isoform X1 [K16253]
